A KEGG organism pathway
Organism: Halapricum desulfuricans (Prokaryotes > Archaea > Methanobacteriota > Halapricum)
Genes are placed on KEGG's reference pathway by orthology. The organism may not use every step.

[Genes]
* trpE (HSR122_0799): Anthranilate/para-aminobenzoate synthase component I [K01657; EC 4.1.3.27]
* trpE2 (HSR122_0982): Anthranilate/para-aminobenzoate synthase component I [K01657; EC 4.1.3.27]
* pabA (HSR122_0798): Anthranilate/para-aminobenzoate synthase component II [K01658; EC 4.1.3.27]
* pabA2 (HSR122_0981): Anthranilate/para-aminobenzoate synthase component II [K01658; EC 4.1.3.27]
* potA3 (HSR122_2264): ABC-type spermidine/putrescine transport system,ATPase component [K02052]
* livK (HSR122_2969): ABC-type branched-chain amino acid transport system, periplasmic component [K01999]
* faa1 (HSR122_0883): Long-chain acyl-CoA synthetase (AMP-forming) [K01897; EC 6.2.1.3]
* ddpA (HSR122_1450): ABC-type transport system, periplasmic component [K02035]
* ddpA3 (HSR122_2898): ABC-type transport system, periplasmic component [K02035]
* dppB (HSR122_1451): ABC-type dipeptide/oligopeptide/nickel transportsystem, permease component [K02033]
* dppB2 (HSR122_2899): ABC-type dipeptide/oligopeptide/nickel transportsystem, permease component [K02033]
* dppC (HSR122_1452): ABC-type dipeptide/oligopeptide/nickel transportsystem, permease component [K02034]
* dppC2 (HSR122_2900): ABC-type dipeptide/oligopeptide/nickel transportsystem, permease component [K02034]
* dppD (HSR122_1453): ABC-type dipeptide/oligopeptide/nickel transportsystem, ATPase component [K02031]
* dppD2 (HSR122_2901): ABC-type dipeptide/oligopeptide/nickel transportsystem, ATPase component [K02031]
* appF (HSR122_1454): ABC-type oligopeptide transport system, ATPase component [K02032]
* appF2 (HSR122_2902): ABC-type oligopeptide transport system, ATPase component [K02032]
* secY (HSR122_1107): Preprotein translocase subunit SecY [K03076]
* ftsY (HSR122_1199): Signal recognition particle GTPase [K03110]
* ffh (HSR122_0909): Signal recognition particle GTPase [K03106; EC 3.6.5.4]

Name of this pathway: Quorum sensing - Halapricum desulfuricans
KEGG pathway hds02024
Class: Cellular Processes > Cellular community - prokaryotes
